Aspergillus alliaceus CBS 536.65 v1.0 (Aspalli1)

Carbohydrate-active enzymes of this genome, by CAZy family (JGI protein ids).
Taxonomy ID: 209559
Lineage: cellular organisms; Eukaryota; Opisthokonta; Fungi; Dikarya; Ascomycota; saccharomyceta; Pezizomycotina; leotiomyceta; Eurotiomycetes; Eurotiomycetidae; Eurotiales; Aspergillaceae; Aspergillus; Aspergillus subgen. Circumdati
PMID: 32107379
Glycoside Hydrolases (GH) in 292 proteins; GlycosylTransferases (GT) in 134 proteins; Polysaccharide Lyases (PL) in 21 proteins; Carbohydrate Esterases (CE) in 29 proteins; Auxiliary Activitys (AA) in 69 proteins; Carbohydrate-Binding Modules (CBM) in 45 proteins

GH1 (3): 310133; 323910; 287158
GH2 (5): 96761; 239965; 154482; 276766; 49182
GH3 (18): 300828; 319549; 313682; 316608; 301595; 323568; 320152; 314209; 268348; 324081; 263759; 261683; 297289; 123851; 288122; 296359; 314746; 49000
GH5 (14): 315130; 322295; 316526; 323525; 293871; 308258; 85936; 310452; 112083; 16429; 287989; 262647; 268265; 134709
GH5+CBM1 (1): 165936
GH6 (1): 319155
GH7 (3): 316574; 313006; 266991
GH10 (4): 310601; 299730; 323589; 310135
GH10+CBM1 (1): 299674
GH11 (6): 323553; 199513; 313143; 317704; 186690; 316606
GH12 (7): 322539; 302106; 323557; 320838; 306639; 276060; 299903
GH13 (9): 149307; 317678; 59683; 303546; 166428; 314351; 308011; 166384; 315292
GH13+GH133 (1): 276364
GH13+GT5 (4): 240956; 285832; 318265; 314577
GH15 (2): 299167; 136013
GH15+CBM20 (1): 236334
GH16 (12): 299868; 31771; 304201; 115413; 318771; 219189; 310106; 315138; 275678; 321263; 306417; 48356
GH17 (4): 67280; 261997; 311514; 282649
GH18 (13): 263400; 322061; 51428; 310276; 312261; 313255; 89166; 318689; 51551; 304856; 278724; 178098; 313307
GH18+CBM18+GH18 (1): 323206
GH18+CBM19 (1): 307961
GH20 (2): 306853; 117721
GH20+CE16 (1): 297263
GH24 (1): 313512
GH25 (1): 154489
GH26 (1): 321557
GH27 (1): 300282
GH27+CBM13 (1): 262472
GH28 (14): 319310; 320421; 301637; 322782; 288862; 323500; 316135; 319416; 316822; 321708; 321215; 302938; 322535; 309114
GH31 (8): 320975; 321167; 300156; 261495; 162157; 16457; 272625; 258123
GH32 (9): 292654; 293959; 295182; 290419; 298532; 322419; 321622; 275496; 233543
GH32+CBM38 (1): 267487
GH32+CBM38+CBM38+GH32+GH32 (1): 233530
GH35 (6): 320672; 306911; 281059; 203814; 322043; 313720
GH36 (3): 321550; 10127; 269268
GH37 (1): 267637
GH38 (1): 289070
GH43 (11): 219274; 298238; 313276; 324085; 303470; 106450; 278252; 320371; 306813; 55153; 41721
GH43+CBM35 (2): 269458; 320586
GH43+CBM91 (2): 304673; 318978
GH45 (1): 313092
GH47 (6): 292268; 67339; 287711; 299966; 5552; 321339
GH51 (4): 77297; 323050; 259815; 313333
GH53 (1): 321347
GH55 (6): 308392; 296943; 324078; 308036; 316247; 322662
GH62 (3): 299888; 321639; 321022
GH63 (1): 182000
GH65+CBMnc (1): 289794
GH67 (1): 320988
GH71 (6): 320135; 195964; 299391; 287789; 296779; 292436
GH71+CBM24+CBM24 (1): 309624
GH71+CBM24+CBM24+CBM24+CBM24 (1): 312053
GH72 (3): 312083; 297203; 164036
GH72+CBM43 (5): 282836; 292512; 24414; 274900; 285279
GH75 (6): 322128; 299570; 291842; 300440; 287272; 146729
GH76 (11): 303579; 266883; 23552; 25051; 300414; 318017; 296764; 267275; 319680; 319332; 320979
GH78 (7): 306964; 309039; 311411; 314503; 268393; 187421; 312887
GH79 (1): 303029
GH81 (1): 279632
GH88 (2): 320715; 314156
GH89 (1): 308280
GH92 (6): 273853; 262376; 269587; 70940; 315992; 66939
GH93 (2): 293608; 112494
GH95 (1): 310669
GH105 (3): 320780; 321733; 282875
GH106 (2): 317390; 305041
GH114 (1): 298048
GH125 (1): 75399
GH128 (1): 272031
GH131 (2): 77490; 303066
GH132 (2): 62148; 265210
GH134 (4): 68977; 319464; 321508; 322592
GH135 (3): 319363; 308084; 298126
GH136 (1): 321580
GH142 (1): 239275
GH154 (2): 157836; 321586
GHnc (6): 296154; 323565; 301602; 289370; 33125; 306725
GT1 (16): 249491; 321056; 288124; 293587; 313746; 297591; 307573; 274426; 96685; 317868; 298064; 77391; 317962; 324109; 322041; 306440
GT2 (14): 187941; 290656; 34553; 292196; 311459; 34592; 304721; 119415; 301980; 305043; 315141; 18353; 305687; 316683
GT3 (1): 318743
GT4 (8): 279525; 322971; 102418; 318839; 308193; 320141; 315236; 158129
GT8 (4): 293102; 224170; 312285; 305968
GT15 (3): 269664; 299078; 54129
GT20 (6): 21075; 304879; 297785; 278902; 260910; 177117
GT21 (1): 315700
GT22 (4): 265224; 280589; 250924; 8199
GT24 (1): 277736
GT31 (4): 248375; 316451; 267169; 5138
GT32 (12): 314552; 261678; 314353; 315998; 313103; 25111; 300548; 25205; 183492; 298728; 148068; 285839
GT33 (1): 60235
GT34 (2): 131039; 305182
GT35 (1): 307714
GT39 (3): 225346; 322814; 151084
GT41 (1): 310962
GT48 (1): 274909
GT50 (1): 240007
GT57 (2): 229624; 260863
GT58 (1): 270848
GT59 (1): 294220
GT62 (3): 275202; 259473; 304591
GT66 (1): 286462
GT69 (2): 301404; 302329
GT71 (8): 319099; 182911; 273532; 299967; 321480; 320433; 104254; 321116
GT76 (1): 268971
GT90 (3): 175719; 310979; 309697
GT90+GT8 (1): 298423
GTnc (22): 282320; 304175; 322961; 276676; 301872; 258559; 260543; 323226; 17008; 187939; 272168; 304071; 322194; 267173; 308190; 310576; 269272; 228533; 293810; 48937; 316871; 276310
PL1 (11): 303525; 319361; 318140; 269554; 179392; 298202; 315460; 314167; 300286; 308358; 274036
PL3 (3): 274416; 269225; 319114
PL4 (3): 301603; 310877; 322654
PL7 (1): 314869
PL9 (1): 301531
PL20 (1): 301864
PL26 (1): 322572
CE1 (4): 295049; 302945; 258453; 212095
CE4 (2): 100645; 305262
CE5 (8): 166531; 306927; 311365; 308265; 307378; 313639; 285448; 299853
CE8 (3): 322987; 319311; 229613
CE9 (1): 168853
CE12 (3): 301840; 296472; 321734
CE16 (2): 297351; 315131
CEnc (3): 310136; 307409; 306496
AA1 (12): 306218; 312782; 310659; 318691; 314293; 319255; 65568; 318090; 296347; 272534; 321678; 310583
AA2 (2): 273763; 258655
AA3 (26): 322084; 319759; 318960; 317964; 322389; 320075; 321368; 320425; 322383; 318074; 299559; 241046; 301382; 299188; 320855; 306748; 304337; 310513; 168857; 287888; 306687; 314271; 319016; 322702; 299568; 266204
AA4 (1): 300223
AA6 (1): 311246
AA7 (4): 320982; 294471; 299892; 323665
AA8 (1): 311329
AA8+AA3 (2): 305991; 306983
AA9 (6): 10728; 306928; 302644; 136414; 316674; 317710
AA9+CBM1 (1): 320369
AA11 (6): 318203; 319238; 320134; 304528; 53395; 316107
AA13 (1): 321931
AA14 (1): 321588
AA16 (1): 203100
CBM1+GH5 (1): 296232
CBM13 (1): 320675
CBM18+CE4+CBM18 (1): 297006
CBM18+GH16 (1): 315281
CBM18+GH18 (2): 323913; 296942
CBM21 (1): 302086
CBM32+AA5 (2): 299189; 300991
CBM35 (1): 297076
CBM48 (1): 264169
CBM48+GH13 (1): 269592
CBM50 (1): 296660
CBM50+CBM50 (1): 261202
CBM50+CBM50+CBM18+GH18 (1): 322472
CBM50+CBM50+CBM50 (2): 317486; 314545
CBM50+CBM50+CBM50+CBM50 (3): 322438; 247217; 312259
CBM63 (1): 17854
CBM66+CBM66 (1): 322474
CBM87+CE18 (1): 289164